XMP biosynthesis via de novo pathway in Nocardioides lianchengensis

Class: Purine metabolism. Proteins placed by automatic annotation (unreviewed entries).

Sub-pathway: XMP from IMP
Step 1 of 1: IMP dehydrogenase (EC 1.1.1.205). Genes: guaB (SAMN05421872_101223, A0A1G6ILQ1)
  IMP + NAD(+) + H2O = XMP + NADH + H(+) [RHEA:11708]
